# Benzoate degradation - Kitasatospora purpeofusca
KEGG pathway kpur00362
Organism: Kitasatospora purpeofusca (Prokaryotes > Bacteria > Actinomycetota > Kitasatospora)
Derived from the reference map by orthology, which does not show that the pathway is active here.
Only part of this genome's gene assignments is listed here.
Class: Metabolism > Xenobiotics biodegradation and metabolism

Reactions:
Cyclohexane-1-carboxylate => trans-4-Hydroxycyclohexanecarboxylate. Cyclohexane-1-carboxylate + 2 Reduced ferredoxin + Oxygen + 2 H+ <=> trans-4-Hydroxycyclohexanecarboxylate + 2 Oxidized ferredoxin + H2O (R13327, EC 1.14.15.40). Catalysed by ferredoxin, 2Fe-2S: ACFCLZ_20425.
Acetoacetyl-CoA => Acetyl-CoA. 2 Acetyl-CoA <=> CoA + Acetoacetyl-CoA (R00238, EC 2.3.1.9). Catalysed by acetyl-CoA C-acetyltransferase: ACFCLZ_09890.
